# Glycolysis / Gluconeogenesis - Flavobacterium sangjuense
KEGG pathway fsn00010
Organism: Flavobacterium sangjuense (Prokaryotes > Bacteria > Bacteroidota > Flavobacterium)
The steps and any description are KEGG's general ones. This genome's genes are matched to them by orthology.
Class: Metabolism > Carbohydrate metabolism

## Gluconeogenesis, oxaloacetate => fructose-6P (module M00003, complete in this genome)
Step 1: Oxaloacetate => Phosphoenolpyruvate. ATP + Oxaloacetate <=> ADP + Phosphoenolpyruvate + CO2 (R00341, EC 4.1.1.49). Catalysed by phosphoenolpyruvate carboxykinase (ATP): pckA (GS03_00883).
Step 2: Phosphoenolpyruvate <=> 2-Phospho-D-glycerate. 2-Phospho-D-glycerate <=> Phosphoenolpyruvate + H2O (R00658, EC 4.2.1.11). Catalysed by enolase 1/2/3: eno (GS03_01216).
Step 3: 2-Phospho-D-glycerate <=> 3-Phospho-D-glycerate (R01518, EC 5.4.2.12). Catalysed by 2,3-bisphosphoglycerate-independent phosphoglycerate mutase: gpmI (GS03_00231).
Step 4: 3-Phospho-D-glycerate <=> 3-Phospho-D-glyceroyl phosphate. ATP + 3-Phospho-D-glycerate <=> ADP + 3-Phospho-D-glyceroyl phosphate (R01512, EC 2.7.2.3). Catalysed by phosphoglycerate kinase: pgk (GS03_00571).
Step 5: 3-Phospho-D-glyceroyl phosphate <=> D-Glyceraldehyde 3-phosphate. D-Glyceraldehyde 3-phosphate + Orthophosphate + NAD+ <=> 3-Phospho-D-glyceroyl phosphate + NADH + H+ (R01061, EC 1.2.1.12). Catalysed by glyceraldehyde 3-phosphate dehydrogenase (phosphorylating): gap2 (GS03_00043), gapA (GS03_01752), gap (GS03_02492).
Step 6: D-Glyceraldehyde 3-phosphate <=> Glycerone phosphate (R01015, EC 5.3.1.1). Catalysed by triosephosphate isomerase (TIM): tpiA (GS03_01289).
Step 7: Glycerone phosphate + D-Glyceraldehyde 3-phosphate <=> D-Fructose 1,6-bisphosphate. D-Fructose 1,6-bisphosphate <=> Glycerone phosphate + D-Glyceraldehyde 3-phosphate (R01068, EC 4.1.2.13). Catalysed by fructose-bisphosphate aldolase, class II: fbaA (GS03_00998).
Step 8: D-Fructose 1,6-bisphosphate => D-Fructose 6-phosphate. D-Fructose 1,6-bisphosphate + H2O <=> D-Fructose 6-phosphate + Orthophosphate (R00762, EC 3.1.3.11). Catalysed by fructose-1,6-bisphosphatase I: fbp (GS03_00402).

## Pyruvate oxidation, pyruvate => acetyl-CoA (module M00307, complete in this genome)
Step 1: Pyruvate + Thiamin diphosphate => 2-(alpha-Hydroxyethyl)thiamine diphosphate. Pyruvate + Thiamin diphosphate <=> 2-(alpha-Hydroxyethyl)thiamine diphosphate + CO2 (R00014, EC 1.2.4.1). Catalysed by pyruvate dehydrogenase E1 component subunit alpha: acoA (GS03_01101); pyruvate dehydrogenase E1 component subunit beta: pdhB (GS03_01010).
Step 2: 2-(alpha-Hydroxyethyl)thiamine diphosphate + Enzyme N6-(lipoyl)lysine <=> [Dihydrolipoyllysine-residue acetyltransferase] S-acetyldihydrolipoyllysine + Thiamin diphosphate (R03270, EC 1.2.4.1). Catalysed by pyruvate dehydrogenase E1 component subunit alpha: acoA; pyruvate dehydrogenase E1 component subunit beta: pdhB.
Step 3: [Dihydrolipoyllysine-residue acetyltransferase] S-acetyldihydrolipoyllysine <=> Acetyl-CoA + Enzyme N6-(dihydrolipoyl)lysine. Acetyl-CoA + Enzyme N6-(dihydrolipoyl)lysine <=> CoA + [Dihydrolipoyllysine-residue acetyltransferase] S-acetyldihydrolipoyllysine (R02569, EC 2.3.1.12). Catalysed by pyruvate dehydrogenase E2 component (dihydrolipoyllysine-residue acetyltransferase): GS03_01100.
Alternative to steps 1-3: Pyruvate => Acetyl-CoA. Pyruvate + CoA + NAD+ <=> Acetyl-CoA + CO2 + NADH + H+ (R00209, EC 1.2.1.104). Catalysed by pyruvate dehydrogenase E1 component subunit alpha: acoA; pyruvate dehydrogenase E1 component subunit beta: pdhB; dihydrolipoyl dehydrogenase: lpdC (GS03_01968), GS03_02330; pyruvate dehydrogenase E2 component (dihydrolipoyllysine-residue acetyltransferase): GS03_01100.
Step 4: Enzyme N6-(dihydrolipoyl)lysine <=> Enzyme N6-(lipoyl)lysine. Enzyme N6-(dihydrolipoyl)lysine + NAD+ <=> Enzyme N6-(lipoyl)lysine + NADH + H+ (R07618, EC 1.8.1.4). Catalysed by dihydrolipoyl dehydrogenase: lpdC, GS03_02330.

## Glycolysis (Embden-Meyerhof pathway), glucose => pyruvate (module M00001, partly present)
Step 1: alpha-D-Glucose => alpha-D-Glucose 6-phosphate. Reaction R01786 or R02189 or R09085. No gene is listed for this step.
Step 2: alpha-D-Glucose 6-phosphate <=> D-Fructose 6-phosphate (R13199, EC 5.3.1.9). Catalysed by glucose-6-phosphate isomerase: pgi (GS03_00493).
Step 3: D-Fructose 6-phosphate => D-Fructose 1,6-bisphosphate. ATP + D-Fructose 6-phosphate <=> ADP + D-Fructose 1,6-bisphosphate (R00756, EC 2.7.1.11). Catalysed by 6-phosphofructokinase 1: pfkA (GS03_01751).
Step 4: D-Fructose 1,6-bisphosphate <=> Glycerone phosphate + D-Glyceraldehyde 3-phosphate. Reaction R01068 (fbaA), as in step 7 of module M00003.
Step 5: Glycerone phosphate <=> D-Glyceraldehyde 3-phosphate. Reaction R01015 (tpiA), as in step 6 of module M00003.
Step 6: D-Glyceraldehyde 3-phosphate <=> 3-Phospho-D-glyceroyl phosphate. Reaction R01061 (gap2, gapA, gap), as in step 5 of module M00003.
Step 7: 3-Phospho-D-glyceroyl phosphate <=> 3-Phospho-D-glycerate. Reaction R01512 (pgk), as in step 4 of module M00003.
Step 8: 3-Phospho-D-glycerate <=> 2-Phospho-D-glycerate. Reaction R01518 (gpmI), as in step 3 of module M00003.
Step 9: 2-Phospho-D-glycerate <=> Phosphoenolpyruvate. Reaction R00658 (eno), as in step 2 of module M00003.
Step 10: Phosphoenolpyruvate => Pyruvate. ATP + Pyruvate <=> ADP + Phosphoenolpyruvate (R00200, EC 2.7.1.40). Catalysed by pyruvate kinase: pyk (GS03_00487).

## Further reactions
alpha-D-Glucose <=> beta-D-Glucose (R01602, EC 5.1.3.3). Catalysed by aldose 1-epimerase: mro (GS03_00734).
alpha-D-Glucose 6-phosphate <=> beta-D-Glucose 6-phosphate (R02739, EC 5.3.1.9). Catalysed by glucose-6-phosphate isomerase: pgi.
alpha-D-Glucose 6-phosphate <=> beta-D-Fructose 6-phosphate (R02740, EC 5.3.1.9). Catalysed by glucose-6-phosphate isomerase: pgi.
D-Glyceraldehyde 3-phosphate => 3-Phospho-D-glycerate. D-Glyceraldehyde 3-phosphate + NADP+ + H2O <=> 3-Phospho-D-glycerate + NADPH + H+ (R01058, EC 1.2.1.9). Catalysed by glyceraldehyde-3-phosphate dehydrogenase (NADP+): gapN (GS03_01432).
Acetate => Acetyl-CoA. ATP + Acetate + CoA <=> AMP + Diphosphate + Acetyl-CoA (R00235, EC 6.2.1.1). Catalysed by acetyl-CoA synthetase: acsA (GS03_02239).
Acetaldehyde <=> Acetate. Acetaldehyde + NAD+ + H2O <=> Acetate + NADH + H+ (R00710, EC 1.2.1.3). Catalysed by aldehyde dehydrogenase (NAD+): aldA (GS03_00738), alkH (GS03_01599).
Ethanol <=> Acetaldehyde. Ethanol + NADP+ <=> Acetaldehyde + NADPH + H+ (R00746, EC 1.1.1.2). Catalysed by alcohol dehydrogenase (NADP+): adhc1 (GS03_02309).
D-Glucose 1-phosphate => alpha-D-Glucose. D-Glucose 1-phosphate + H2O <=> alpha-D-Glucose + Orthophosphate (R00947, EC 3.1.3.10). Catalysed by glucose-1-phosphatase: GS03_00031.
D-Glucose 1-phosphate <=> alpha-D-Glucose 6-phosphate (R00959, EC 5.4.2.2). Catalysed by phosphoglucomutase: pgcA (GS03_02683).

## Modules complete in this genome
Glycolysis, core module involving three-carbon compounds (M00002)
Gluconeogenesis, oxaloacetate => fructose-6P (M00003)
Pyruvate oxidation, pyruvate => acetyl-CoA (M00307)
